Lipoprotein biosynthesis (diacylglyceryl transfer) in Actinocatenispora comari

Class: Protein modification. Proteins placed by automatic annotation (unreviewed entries).

Member: phosphatidylglycerol--prolipoprotein diacylglyceryl transferase (EC 2.5.1.145). Genes: lgt1 (NUM_12790, A0A8J4A874)
  L-cysteinyl-[prolipoprotein] + a 1,2-diacyl-sn-glycero-3-phospho-(1'-sn-glycerol) = an S-1,2-diacyl-sn-glyceryl-L-cysteinyl-[prolipoprotein] + sn-glycerol 1-phosphate + H(+) [RHEA:56712]
